# Protein modification > phosphorylation > TKL protein kinase superfamily (part 1 of 2)

Organism: Triticum turgidum
Source: MapMan bin assignment (PLAZA 5.0)

Protein modification > phosphorylation > TKL protein kinase superfamily > protein kinase (LRR-I) (7):
TRITD5Bv1G096230, TRITD2Av1G072490, TRITD5Av1G116720, TRITD3Av1G287490, TRITD2Bv1G082130, TRITD7Bv1G117730, TRITD7Av1G159410

Protein modification > phosphorylation > TKL protein kinase superfamily > LRR-X protein kinase families (39):
TRITD3Bv1G034800 TRITD1Bv1G150380 TRITD6Av1G041270 TRITD7Av1G233510 TRITD6Bv1G053570 TRITD6Bv1G053420 TRITD6Av1G041370 TRITD2Av1G285250 TRITD2Bv1G172630 TRITD7Av1G233580 TRITD2Av1G061990 TRITD3Av1G029920 TRITD7Bv1G182970 TRITD6Bv1G053590 TRITD3Av1G056090 TRITD4Av1G160610 TRITD6Av1G068660 TRITD2Bv1G129590 TRITD4Bv1G029620 TRITD6Av1G041410 TRITD6Bv1G053520 TRITD6Bv1G074530 TRITD3Bv1G143630 TRITD6Av1G041500 TRITD4Bv1G043610
TRITD3Av1G242450 TRITD6Av1G141120 TRITD4Av1G173950 TRITD3Av1G163790 TRITD6Bv1G135760 TRITD2Av1G146490 TRITD6Bv1G053320 TRITD5Av1G129840 TRITD6Bv1G053840 TRITD2Bv1G072790 TRITD2Bv1G252640 TRITD5Bv1G108650 TRITD1Av1G164450 TRITD3Bv1G233970

Protein modification > phosphorylation > TKL protein kinase superfamily > protein kinase (LRR-XI) (42):
TRITD5Bv1G144450 TRITD6Av1G005740 TRITD4Av1G228030 TRITD2Bv1G119940 TRITD2Av1G154310 TRITD1Av1G230840 TRITD7Av1G198970 TRITD2Av1G033220 TRITD5Av1G005510 TRITD3Bv1G030670 TRITD4Av1G167290 TRITD5Av1G133370 TRITD7Av1G070060 TRITD2Bv1G120570 TRITD5Av1G155690 TRITD4Av1G027590 TRITD7Bv1G045840 TRITD4Bv1G178360 TRITD6Bv1G008230 TRITD5Bv1G205860 TRITD2Av1G099140 TRITD2Av1G136310 TRITD1Av1G049520 TRITD4Av1G167400 TRITD2Av1G203160
TRITD7Bv1G019860 TRITD3Av1G026450 TRITD4Bv1G142190 TRITD2Bv1G003670 TRITD2Bv1G042140 TRITD2Av1G216640 TRITD1Bv1G058580 TRITD7Av1G086020 TRITD4Bv1G032890 TRITD3Bv1G073680 TRITD5Av1G209310 TRITD2Bv1G166890 TRITD7Bv1G146940 TRITD2Av1G003070 TRITD7Bv1G060550 TRITD4Bv1G032720 TRITD5Bv1G112520

Protein modification > phosphorylation > TKL protein kinase superfamily > protein kinase (LRR-XII) (143):
TRITD1Av1G001460, TRITD1Av1G091950, TRITD1Av1G146950, TRITD1Av1G189310, TRITD1Av1G213020, TRITD1Av1G221670, TRITD1Bv1G001440, TRITD1Bv1G001550, TRITD1Bv1G001700, TRITD1Bv1G001750, TRITD1Bv1G096730, TRITD1Bv1G177820, TRITD1Bv1G219340, TRITD2Av1G001580, TRITD2Av1G002520, TRITD2Av1G003020, TRITD2Av1G015320, TRITD2Av1G016040, TRITD2Av1G016110, TRITD2Av1G216280, TRITD2Av1G259830, TRITD2Av1G268430, TRITD2Av1G269730, TRITD2Av1G292320, TRITD2Bv1G002930,
TRITD2Bv1G002940, TRITD2Bv1G003460, TRITD2Bv1G003490, TRITD2Bv1G003500, TRITD2Bv1G010920, TRITD2Bv1G018450, TRITD2Bv1G020100, TRITD2Bv1G020190, TRITD2Bv1G021490, TRITD2Bv1G021670, TRITD2Bv1G046070, TRITD2Bv1G180440, TRITD2Bv1G222460, TRITD2Bv1G232100, TRITD2Bv1G233150, TRITD2Bv1G257420, TRITD2Bv1G258820, TRITD2Bv1G260730, TRITD2Bv1G261960, TRITD2Bv1G264520, TRITD2Bv1G265580, TRITD3Av1G000420, TRITD3Av1G003110, TRITD3Av1G016700, TRITD3Av1G016730,
TRITD3Av1G019840, TRITD3Av1G173330, TRITD3Av1G268070, TRITD3Bv1G003810, TRITD3Bv1G003970, TRITD3Bv1G007340, TRITD3Bv1G019800, TRITD3Bv1G154050, TRITD3Bv1G154060, TRITD3Bv1G265450, TRITD4Av1G159520, TRITD4Av1G203880, TRITD4Av1G203890, TRITD4Av1G206190, TRITD4Av1G211230, TRITD4Av1G211600, TRITD4Av1G212290, TRITD4Av1G227120, TRITD4Av1G234290, TRITD4Av1G247980, TRITD4Av1G248220, TRITD4Av1G253030, TRITD4Av1G253500, TRITD4Av1G258520, TRITD4Av1G258570,
TRITD4Av1G259030, TRITD4Av1G260590, TRITD4Av1G260890, TRITD4Av1G264440, TRITD4Bv1G000570, TRITD4Bv1G000590, TRITD4Bv1G001900, TRITD4Bv1G042800, TRITD4Bv1G179180, TRITD4Bv1G195530, TRITD4Bv1G195890, TRITD4Bv1G198590, TRITD4Bv1G198640, TRITD5Av1G033370, TRITD5Av1G114240, TRITD5Av1G142530, TRITD5Av1G142580, TRITD5Av1G167350, TRITD5Av1G186920, TRITD5Av1G203830, TRITD5Av1G246490, TRITD5Av1G246540, TRITD5Av1G246600, TRITD5Av1G249100, TRITD5Bv1G095150,
TRITD5Bv1G095200, TRITD5Bv1G131930, TRITD5Bv1G159060, TRITD5Bv1G176540, TRITD5Bv1G176550, TRITD5Bv1G199550, TRITD5Bv1G248470, TRITD5Bv1G249060, TRITD6Av1G011950, TRITD6Av1G147180, TRITD6Av1G181690, TRITD6Av1G192630, TRITD6Av1G224920, TRITD6Bv1G000370, TRITD6Bv1G003570, TRITD6Bv1G016010, TRITD6Bv1G132120, TRITD6Bv1G132180, TRITD6Bv1G159260, TRITD6Bv1G183790, TRITD6Bv1G184080, TRITD6Bv1G213940, TRITD7Av1G003550, TRITD7Av1G010030, TRITD7Av1G010060,
TRITD7Av1G026200, TRITD7Av1G046970, TRITD7Av1G197500, TRITD7Av1G197860, TRITD7Av1G197990, TRITD7Av1G198350, TRITD7Av1G204170, TRITD7Av1G279720, TRITD7Bv1G016550, TRITD7Bv1G020980, TRITD7Bv1G138970, TRITD7Bv1G147150, TRITD7Bv1G147210, TRITD7Bv1G147270, TRITD7Bv1G147500, TRITD7Bv1G147560, TRITD7Bv1G157730, TRITD7Bv1G206690

Protein modification > phosphorylation > TKL protein kinase superfamily > LRR-XIII protein kinase families (12):
TRITD3Av1G074500, TRITD3Bv1G082670, TRITD4Av1G041560, TRITD4Av1G245180, TRITD4Bv1G129430, TRITD5Av1G002610, TRITD5Bv1G001920, TRITD6Av1G201490, TRITD6Bv1G196670, TRITD7Av1G016960, TRITD7Av1G052720, TRITD7Bv1G027340

Protein modification > phosphorylation > TKL protein kinase superfamily > protein kinase (LRR-XIV) (5):
TRITD2Av1G139850 TRITD2Bv1G120730 TRITD4Av1G189030 TRITD5Av1G209240 TRITD5Bv1G205720

Protein modification > phosphorylation > TKL protein kinase superfamily > protein kinase (LRR-XV) (14):
TRITD1Av1G198930 TRITD2Av1G059910 TRITD2Av1G147130 TRITD2Bv1G070300 TRITD2Bv1G129080 TRITD3Bv1G027260 TRITD3Bv1G164180 TRITD5Av1G205070 TRITD5Bv1G201040 TRITD6Av1G087430 TRITD6Bv1G094930 TRITD6Bv1G207750 TRITD7Av1G192070 TRITD7Bv1G152370

Protein modification > phosphorylation > TKL protein kinase superfamily > protein kinase (CrlRLK1) (37):
TRITD1Av1G045460, TRITD1Av1G145400, TRITD1Bv1G055850, TRITD1Bv1G137190, TRITD2Av1G138290, TRITD2Bv1G121770, TRITD2Bv1G237390, TRITD2Bv1G237430, TRITD3Av1G019880, TRITD3Av1G019900, TRITD3Av1G047570, TRITD3Av1G079370, TRITD3Av1G275250, TRITD3Bv1G023600, TRITD3Bv1G055000, TRITD3Bv1G085530, TRITD3Bv1G271680, TRITD3Bv1G271950, TRITD4Av1G001560, TRITD4Av1G047710, TRITD4Av1G069630, TRITD4Av1G249570, TRITD4Bv1G000930, TRITD4Bv1G001540, TRITD4Bv1G106700,
TRITD4Bv1G122800, TRITD4Bv1G194030, TRITD4Bv1G200760, TRITD5Av1G185790, TRITD5Av1G206210, TRITD5Av1G245300, TRITD5Bv1G005930, TRITD5Bv1G040570, TRITD5Bv1G175430, TRITD7Av1G013260, TRITD7Av1G182130, TRITD7Bv1G137620

Protein modification > phosphorylation > TKL protein kinase superfamily > protein kinase (DUF26) (66):
TRITD1Bv1G220520 TRITD5Av1G023190 TRITD2Bv1G090010 TRITD4Av1G255970 TRITD4Av1G210120 TRITD1Bv1G033000 TRITD5Av1G228620 TRITD3Av1G009010 TRITD2Bv1G090000 TRITD1Av1G102490 TRITD3Av1G008970 TRITD2Bv1G265970 TRITD5Bv1G249840 TRITD2Av1G084600 TRITD2Bv1G090190 TRITD3Av1G009120 TRITD6Bv1G215260 TRITD1Av1G223030 TRITD3Bv1G011530 TRITD7Av1G006960 TRITD3Av1G008980 TRITD7Av1G051020 TRITD1Bv1G220450 TRITD5Bv1G023250 TRITD3Av1G271220
TRITD7Av1G006970 TRITD5Bv1G242590 TRITD2Bv1G090070 TRITD2Bv1G090040 TRITD2Bv1G090750 TRITD3Bv1G011560 TRITD2Av1G084730 TRITD1Bv1G220540 TRITD5Av1G187640 TRITD3Bv1G011540 TRITD1Av1G222970 TRITD3Bv1G011410 TRITD5Av1G187660 TRITD1Bv1G156400 TRITD2Av1G084660 TRITD6Av1G001470 TRITD6Av1G217070 TRITD3Av1G001110 TRITD6Bv1G215190 TRITD2Av1G084910 TRITD5Bv1G023790 TRITD2Bv1G089480 TRITD1Av1G222950 TRITD1Av1G025510 TRITD1Bv1G220460
TRITD3Av1G028450 TRITD2Bv1G090400 TRITD2Bv1G090370 TRITD2Av1G084510 TRITD4Av1G252780 TRITD5Av1G187620 TRITD4Av1G210110 TRITD2Av1G085240 TRITD3Av1G009080 TRITD1Av1G170240 TRITD3Bv1G011400 TRITD4Av1G255960 TRITD2Av1G084610 TRITD5Av1G022800 TRITD5Bv1G027090 TRITD2Av1G084330

Protein modification > phosphorylation > TKL protein kinase superfamily > protein kinase (Extensin) (12):
TRITD1Av1G059520, TRITD1Av1G160370, TRITD2Av1G218450, TRITD2Bv1G181740, TRITD3Av1G031900, TRITD3Av1G079380, TRITD3Av1G168180, TRITD3Bv1G038950, TRITD3Bv1G085540, TRITD3Bv1G146350, TRITD6Av1G218760, TRITD6Bv1G217600

Protein modification > phosphorylation > TKL protein kinase superfamily > protein kinase (L-lectin) (120):
TRITD2Av1G022390, TRITD7Av1G041940, TRITD6Bv1G056710, TRITD1Bv1G024910, TRITD7Bv1G120930, TRITD1Av1G085480, TRITD2Bv1G183550, TRITD7Av1G263210, TRITD5Bv1G145710, TRITD1Bv1G016290, TRITD2Bv1G045370, TRITD5Bv1G205380, TRITD2Av1G035680, TRITD6Av1G208820, TRITD7Av1G094810, TRITD6Av1G152220, TRITD2Bv1G078530, TRITD1Bv1G016280, TRITD3Av1G030870, TRITD7Bv1G050930, TRITD2Av1G071720, TRITD3Bv1G177450, TRITD5Av1G228040, TRITD6Av1G044180, TRITD7Av1G263140,
TRITD3Bv1G246970, TRITD3Av1G200600, TRITD4Av1G236170, TRITD2Bv1G012700, TRITD5Bv1G218830, TRITD6Av1G012710, TRITD2Bv1G029560, TRITD2Bv1G262930, TRITD5Bv1G234160, TRITD3Bv1G179900, TRITD2Av1G035650, TRITD5Av1G044520, TRITD7Bv1G214030, TRITD6Bv1G138490, TRITD6Av1G208880, TRITD2Av1G022380, TRITD2Av1G036030, TRITD7Av1G053210, TRITD7Bv1G213790, TRITD5Av1G234590, TRITD2Av1G064210, TRITD5Av1G125380, TRITD2Bv1G078600, TRITD6Av1G208830, TRITD3Av1G001760,
TRITD4Bv1G020840, TRITD3Av1G195200, TRITD2Av1G064190, TRITD2Av1G012410, TRITD5Av1G134390, TRITD1Bv1G169050, TRITD2Bv1G078580, TRITD7Bv1G214120, TRITD7Bv1G065750, TRITD2Av1G009310, TRITD6Bv1G205080, TRITD5Av1G228050, TRITD3Bv1G036970, TRITD5Bv1G218820, TRITD5Bv1G149160, TRITD1Av1G120850, TRITD3Av1G076550, TRITD2Av1G083210, TRITD2Av1G258420, TRITD5Av1G234760, TRITD3Av1G195190, TRITD2Bv1G051510, TRITD7Av1G263030, TRITD7Bv1G213930, TRITD1Av1G012430,
TRITD2Av1G221440, TRITD1Bv1G086760, TRITD3Bv1G036950, TRITD2Av1G258130, TRITD3Av1G030880, TRITD7Bv1G214170, TRITD5Av1G043180, TRITD7Av1G075280, TRITD2Bv1G051490, TRITD6Bv1G205110, TRITD2Bv1G262900, TRITD2Av1G221430, TRITD5Bv1G234120, TRITD2Av1G064330, TRITD7Av1G263130, TRITD2Bv1G046190, TRITD7Av1G094750, TRITD4Av1G156710, TRITD1Bv1G086750, TRITD3Bv1G037200, TRITD7Av1G041540, TRITD7Av1G000280, TRITD7Av1G163730, TRITD4Bv1G011470, TRITD4Bv1G170030,
TRITD3Av1G000250, TRITD2Bv1G080650, TRITD3Bv1G037040, TRITD2Bv1G029570, TRITD5Av1G209010, TRITD2Bv1G183560, TRITD4Av1G236150, TRITD4Av1G184950, TRITD2Av1G083230, TRITD7Bv1G065780, TRITD2Av1G064200, TRITD5Bv1G103660, TRITD3Bv1G081510, TRITD3Bv1G007710, TRITD2Bv1G220490, TRITD5Bv1G113790, TRITD2Av1G022280, TRITD4Bv1G040360, TRITD5Bv1G148580, TRITD2Bv1G262920

Protein modification > phosphorylation > TKL protein kinase superfamily > protein kinase (LRR-II) (23):
TRITD1Av1G050310, TRITD1Bv1G059270, TRITD2Av1G197950, TRITD2Bv1G161720, TRITD3Av1G026310, TRITD3Av1G193390, TRITD3Bv1G030180, TRITD3Bv1G175640, TRITD6Av1G059920, TRITD6Av1G121880, TRITD6Av1G181400, TRITD6Bv1G068990, TRITD6Bv1G098870, TRITD6Bv1G170870, TRITD7Av1G040150, TRITD7Av1G073570, TRITD7Av1G140720, TRITD7Av1G228490, TRITD7Bv1G013660, TRITD7Bv1G049440, TRITD7Bv1G053210, TRITD7Bv1G094010, TRITD7Bv1G178210

Protein modification > phosphorylation > TKL protein kinase superfamily > protein kinase (LRK10-1-like) (13):
TRITD1Av1G217840, TRITD1Bv1G203530, TRITD3Av1G006240, TRITD3Av1G007810, TRITD3Av1G007890, TRITD3Av1G011970, TRITD3Av1G174630, TRITD3Bv1G012560, TRITD3Bv1G013740, TRITD3Bv1G014430, TRITD3Bv1G014530, TRITD3Bv1G155270, TRITD5Bv1G221310

Protein modification > phosphorylation > TKL protein kinase superfamily > protein kinase (LysM) (22):
TRITD6Av1G226100, TRITD4Av1G025850, TRITD7Av1G015620, TRITD6Av1G226240, TRITD7Av1G106970, TRITD6Av1G071030, TRITD6Bv1G075710, TRITD7Bv1G079980, TRITD3Bv1G208880, TRITD6Av1G221520, TRITD4Av1G246790, TRITD3Bv1G164420, TRITD3Av1G183130, TRITD6Bv1G221540, TRITD2Bv1G221150, TRITD6Bv1G226950, TRITD4Bv1G143870, TRITD6Bv1G151050, TRITD6Bv1G075820, TRITD6Av1G165830, TRITD6Bv1G226900, TRITD3Av1G221050

Protein modification > phosphorylation > TKL protein kinase superfamily > protein kinase (PERK) (10):
TRITD7Bv1G059350, TRITD7Av1G084800, TRITD4Av1G028340, TRITD3Av1G063380, TRITD5Av1G210010, TRITD1Bv1G070340, TRITD3Bv1G001440, TRITD5Bv1G206620, TRITD3Av1G183680, TRITD3Bv1G165020

Protein modification > phosphorylation > TKL protein kinase superfamily > protein kinase (RKF3) (6):
TRITD1Av1G167030, TRITD1Bv1G152960, TRITD3Bv1G224800, TRITD3Av1G235450, TRITD4Bv1G042610, TRITD4Av1G159450

Protein modification > phosphorylation > TKL protein kinase superfamily > G-Lectin protein kinase families (184):
TRITD3Bv1G142290, TRITD7Bv1G227340, TRITD2Av1G182580, TRITD3Av1G202190, TRITD7Bv1G181080, TRITD1Av1G041130, TRITD1Av1G203650, TRITD5Av1G195650, TRITD6Av1G219420, TRITD2Av1G281460, TRITD3Av1G247380, TRITD2Bv1G087430, TRITD3Bv1G230270, TRITD2Bv1G246820, TRITD2Av1G081200, TRITD2Bv1G230080, TRITD7Av1G274550, TRITD2Bv1G246170, TRITD2Bv1G087470, TRITD7Bv1G009970, TRITD2Bv1G229870, TRITD1Av1G003850, TRITD2Bv1G087380, TRITD5Bv1G183990, TRITD4Av1G258040,
TRITD6Bv1G225200, TRITD2Av1G249630, TRITD2Av1G281040, TRITD7Av1G209070, TRITD4Av1G215910, TRITD6Bv1G228260, TRITD2Av1G266610, TRITD4Bv1G057670, TRITD2Av1G266570, TRITD5Bv1G184020, TRITD6Av1G222370, TRITD1Bv1G182500, TRITD2Av1G266900, TRITD5Bv1G183600, TRITD1Bv1G044190, TRITD3Av1G266050, TRITD2Bv1G247660, TRITD2Bv1G247990, TRITD6Av1G178100, TRITD3Av1G202200, TRITD4Av1G198320, TRITD2Bv1G009530, TRITD7Bv1G153620, TRITD3Bv1G230380, TRITD2Av1G080650,
TRITD7Bv1G009840, TRITD2Av1G280780, TRITD6Bv1G210470, TRITD5Av1G252480, TRITD2Av1G273070, TRITD2Av1G291280, TRITD1Av1G203640, TRITD5Bv1G184010, TRITD6Bv1G223000, TRITD2Av1G266190, TRITD5Av1G105930, TRITD2Bv1G246440, TRITD3Av1G202240, TRITD2Av1G280910, TRITD2Bv1G004920, TRITD2Av1G081760, TRITD3Bv1G142350, TRITD4Av1G008290, TRITD7Av1G266810, TRITD2Av1G281000, TRITD2Bv1G211570, TRITD2Av1G001090, TRITD2Av1G036360, TRITD2Bv1G248220, TRITD2Av1G007780,
TRITD3Bv1G142220, TRITD2Av1G026070, TRITD2Bv1G247880, TRITD2Bv1G247910, TRITD7Av1G083770, TRITD2Bv1G149960, TRITD4Bv1G057440, TRITD2Av1G182750, TRITD3Av1G202040, TRITD2Bv1G182520, TRITD4Bv1G057680, TRITD2Bv1G236320, TRITD3Av1G026390, TRITD2Av1G183190, TRITD2Av1G266590, TRITD7Bv1G058410, TRITD2Bv1G247580, TRITD2Bv1G229780, TRITD2Av1G005040, TRITD2Bv1G229620, TRITD6Av1G219350, TRITD5Bv1G183850, TRITD2Bv1G149900, TRITD7Bv1G181830, TRITD2Bv1G238460,
TRITD2Bv1G260740, TRITD5Bv1G184070, TRITD2Bv1G133930, TRITD4Bv1G014180, TRITD2Av1G081370, TRITD1Bv1G199350, TRITD1Bv1G178790, TRITD2Av1G278930, TRITD2Bv1G246950, TRITD3Av1G164970, TRITD2Av1G158730, TRITD2Bv1G247780, TRITD5Av1G217680, TRITD5Av1G191590, TRITD3Bv1G260290, TRITD3Av1G020080, TRITD2Av1G281690, TRITD7Bv1G143570, TRITD4Bv1G008470, TRITD6Av1G000700, TRITD2Av1G266730, TRITD5Bv1G215070, TRITD2Av1G283620, TRITD2Av1G182780, TRITD5Bv1G183940,
TRITD2Bv1G246930, TRITD6Av1G226420, TRITD1Bv1G003320, TRITD1Bv1G199190, TRITD7Av1G239450, TRITD4Av1G219830, TRITD7Av1G280400, TRITD5Bv1G190180, TRITD2Bv1G149970, TRITD6Av1G219370, TRITD5Bv1G183750, TRITD2Av1G266050, TRITD7Bv1G188850, TRITD4Av1G146250, TRITD2Bv1G229940, TRITD4Av1G146410, TRITD3Av1G164820, TRITD3Bv1G222390, TRITD5Bv1G183780, TRITD5Bv1G126070, TRITD2Av1G182770, TRITD4Bv1G008480, TRITD3Bv1G178090, TRITD6Bv1G222860, TRITD3Av1G165370,
TRITD2Bv1G251860, TRITD7Bv1G204530, TRITD2Av1G266620, TRITD2Bv1G247020, TRITD1Av1G003820, TRITD2Bv1G243890, TRITD1Bv1G142010, TRITD5Bv1G225090, TRITD2Bv1G046700, TRITD3Av1G001260, TRITD7Bv1G227310, TRITD7Bv1G160580, TRITD3Av1G202160, TRITD1Bv1G195100, TRITD5Bv1G244540, TRITD7Av1G201790, TRITD5Av1G258300, TRITD2Bv1G247670, TRITD5Bv1G002510, TRITD7Bv1G181370, TRITD2Av1G281470, TRITD4Av1G233590, TRITD5Bv1G183560, TRITD7Av1G206070, TRITD1Av1G205220,
TRITD5Bv1G183860, TRITD7Av1G254470, TRITD5Av1G252470, TRITD6Bv1G225010, TRITD2Av1G266800, TRITD3Av1G164850, TRITD2Bv1G229650, TRITD2Bv1G006010, TRITD2Bv1G087120

Protein modification > phosphorylation > TKL protein kinase superfamily > protein kinase (WAK/WAKL) (259):
TRITD3Bv1G001740 TRITD3Av1G281690 TRITD6Av1G003800 TRITD3Bv1G273890 TRITD7Av1G089630 TRITD1Bv1G187590 TRITD5Bv1G189060 TRITD5Bv1G227300 TRITD6Av1G000210 TRITD6Av1G143960 TRITD7Av1G026810 TRITD5Bv1G241540 TRITD7Av1G003250 TRITD2Bv1G237970 TRITD5Bv1G188880 TRITD4Av1G217910 TRITD6Av1G212350 TRITD4Av1G219080 TRITD1Bv1G009800 TRITD1Bv1G207140 TRITD5Bv1G026880 TRITD1Bv1G008450 TRITD6Av1G005150 TRITD5Av1G158420 TRITD6Av1G011200
TRITD5Av1G222390 TRITD6Bv1G229160 TRITD6Bv1G134080 TRITD7Av1G249290 TRITD5Bv1G220190 TRITD2Av1G013810 TRITD5Bv1G172870 TRITD1Bv1G003700 TRITD2Av1G016600 TRITD2Av1G274170 TRITD2Bv1G237990 TRITD3Av1G283160 TRITD3Bv1G241370 TRITD2Av1G255140 TRITD5Bv1G026790 TRITD6Av1G216350 TRITD2Av1G017110 TRITD7Av1G089660 TRITD3Bv1G276980 TRITD3Bv1G049980 TRITD7Bv1G018170 TRITD2Bv1G259860 TRITD4Bv1G144220 TRITD1Av1G024300 TRITD5Bv1G230030
TRITD3Av1G285720 TRITD6Bv1G012990 TRITD5Bv1G221520 TRITD5Bv1G019260 TRITD6Av1G003320 TRITD1Bv1G003660 TRITD6Bv1G134120 TRITD1Av1G004110 TRITD6Av1G018940 TRITD7Av1G030090 TRITD5Av1G153060 TRITD5Bv1G014310 TRITD5Bv1G185880 TRITD5Bv1G220670 TRITD6Bv1G214280 TRITD1Av1G001520 TRITD3Bv1G278990 TRITD1Av1G198170 TRITD6Av1G017710 TRITD6Av1G224460 TRITD6Av1G014240 TRITD2Av1G255090 TRITD5Bv1G002520 TRITD5Av1G015330 TRITD7Bv1G197950
TRITD2Bv1G018680 TRITD2Av1G261020 TRITD6Av1G204270 TRITD1Bv1G003970 TRITD7Bv1G070850 TRITD2Av1G010630 TRITD6Av1G215940 TRITD6Bv1G011800 TRITD1Bv1G020620 TRITD2Bv1G246540 TRITD3Bv1G028110 TRITD2Bv1G216120 TRITD5Bv1G017220 TRITD5Bv1G189130 TRITD5Av1G257360 TRITD7Av1G257650 TRITD3Bv1G279060 TRITD5Av1G183570 TRITD3Bv1G011250 Snn1 TRITD4Bv1G000260 TRITD1Av1G003010 TRITD1Bv1G009660 TRITD5Bv1G188890 TRITD6Bv1G214200
TRITD4Av1G262800 TRITD6Av1G143970 TRITD5Bv1G189010 TRITD6Bv1G224850 TRITD1Bv1G003810 TRITD6Bv1G214580 TRITD7Av1G089620 TRITD5Bv1G218650 TRITD2Av1G016690 TRITD2Av1G036690 TRITD3Av1G281480 TRITD4Av1G204430 TRITD4Av1G205250 TRITD3Av1G281390 TRITD4Av1G025610 TRITD6Bv1G214210 TRITD6Av1G017740 TRITD6Bv1G024940 TRITD1Bv1G001510 TRITD2Bv1G237890 TRITD6Bv1G025330 TRITD6Bv1G002280 TRITD2Bv1G188130 TRITD7Av1G229790 TRITD5Bv1G172880

Identifier: 18.4.1
Parent bin: Protein modification > phosphorylation
Child terms with annotated genes: Protein modification > phosphorylation > TKL protein kinase superfamily > protein kinase (LRR-I) (7); Protein modification > phosphorylation > TKL protein kinase superfamily > LRR-X protein kinase families (39); Protein modification > phosphorylation > TKL protein kinase superfamily > protein kinase (LRR-XI) (42); Protein modification > phosphorylation > TKL protein kinase superfamily > protein kinase (LRR-XII) (143); Protein modification > phosphorylation > TKL protein kinase superfamily > LRR-XIII protein kinase families (12); Protein modification > phosphorylation > TKL protein kinase superfamily > protein kinase (LRR-XIV) (5); Protein modification > phosphorylation > TKL protein kinase superfamily > protein kinase (LRR-XV) (14); Protein modification > phosphorylation > TKL protein kinase superfamily > protein kinase (CrlRLK1) (37); Protein modification > phosphorylation > TKL protein kinase superfamily > protein kinase (DUF26) (66); Protein modification > phosphorylation > TKL protein kinase superfamily > protein kinase (Extensin) (12); Protein modification > phosphorylation > TKL protein kinase superfamily > protein kinase (L-lectin) (120); Protein modification > phosphorylation > TKL protein kinase superfamily > protein kinase (LRR-II) (23); Protein modification > phosphorylation > TKL protein kinase superfamily > protein kinase (LRK10-1-like) (13); Protein modification > phosphorylation > TKL protein kinase superfamily > protein kinase (LysM) (22); Protein modification > phosphorylation > TKL protein kinase superfamily > protein kinase (PERK) (10); Protein modification > phosphorylation > TKL protein kinase superfamily > protein kinase (RKF3) (6); Protein modification > phosphorylation > TKL protein kinase superfamily > G-Lectin protein kinase families (184); Protein modification > phosphorylation > TKL protein kinase superfamily > protein kinase (WAK/WAKL) (259); Protein modification > phosphorylation > TKL protein kinase superfamily > protein kinase (Crinkly-like) (11); Protein modification > phosphorylation > TKL protein kinase superfamily > protein kinase (C-Lectin) (2); Protein modification > phosphorylation > TKL protein kinase superfamily > protein kinase (Thaumatin) (4); Protein modification > phosphorylation > TKL protein kinase superfamily > URK kinase families (8); Protein modification > phosphorylation > TKL protein kinase superfamily > protein kinase (LRR-III) (61); Protein modification > phosphorylation > TKL protein kinase superfamily > protein kinase (MAP3K-RAF) (84); Protein modification > phosphorylation > TKL protein kinase superfamily > MLK protein kinase families (6); Protein modification > phosphorylation > TKL protein kinase superfamily > protein kinase (PERK-related) (4); Protein modification > phosphorylation > TKL protein kinase superfamily > receptor-like protein kinase (RLCK-II) (2); Protein modification > phosphorylation > TKL protein kinase superfamily > receptor-like protein kinase (RLCK-IV) (11); Protein modification > phosphorylation > TKL protein kinase superfamily > receptor-like protein kinase (RLCK-V) (21); Protein modification > phosphorylation > TKL protein kinase superfamily > receptor-like protein kinase (RLCK-VI) (11); Protein modification > phosphorylation > TKL protein kinase superfamily > RLCK-VII receptor-like protein kinase families (104); Protein modification > phosphorylation > TKL protein kinase superfamily > RLCK-VIII receptor-like protein kinase families (20); Protein modification > phosphorylation > TKL protein kinase superfamily > RLCK-IX receptor-like protein kinase families (37); Protein modification > phosphorylation > TKL protein kinase superfamily > protein kinase (LRR-IV) (5); Protein modification > phosphorylation > TKL protein kinase superfamily > receptor-like protein kinase (RLCK-X) (4); Protein modification > phosphorylation > TKL protein kinase superfamily > receptor-like protein kinase (RLCK-XI) (6); Protein modification > phosphorylation > TKL protein kinase superfamily > receptor-like protein kinase (RLCK-XII) (12); Protein modification > phosphorylation > TKL protein kinase superfamily > receptor-like protein kinase (RLCK-XIII) (6); Protein modification > phosphorylation > TKL protein kinase superfamily > receptor-like protein kinase (RLCK-XV) (8); Protein modification > phosphorylation > TKL protein kinase superfamily > receptor-like protein kinase (RLCK-Os) (10); Protein modification > phosphorylation > TKL protein kinase superfamily > protein kinase (DLSV) (146); Protein modification > phosphorylation > TKL protein kinase superfamily > protein kinase (LRR-V) (12); Protein modification > phosphorylation > TKL protein kinase superfamily > LRR-VI protein kinase families (26); Protein modification > phosphorylation > TKL protein kinase superfamily > protein kinase (LRR-VII) (10); Protein modification > phosphorylation > TKL protein kinase superfamily > LRR-VIII protein kinase families (29); Protein modification > phosphorylation > TKL protein kinase superfamily > protein kinase (LRR-IX) (6)
